MapMan bin: Amino acid metabolism > biosynthesis > serine family > glycine > serine hydroxymethyltransferase (SHM)
Species: Solanum tuberosum
Database: MapMan bin assignment (PLAZA 5.0)
Identifier: 4.1.4.3.1
Parent bin: Amino acid metabolism > biosynthesis > serine family > glycine

Genes assigned to this bin (3):
- LOC102603398 (serine hydroxymethyltransferase 7-like)
- LOC102580488 (serine hydroxymethyltransferase 4)
- LOC102582524 (serine hydroxymethyltransferase 4-like)
